# Cysteine and methionine metabolism - Mycolicibacillus parakoreensis
KEGG pathway mpak00270
Organism: Mycolicibacillus parakoreensis (Prokaryotes > Bacteria > Actinomycetota > Mycolicibacillus)
Projected from a reference pathway through KEGG orthologs, so not all of it need apply to this organism.
Class: Metabolism > Amino acid metabolism

Cysteine and methionine are sulfur-containing amino acids. Cysteine is synthesized from serine through different pathways in different organism groups. In bacteria and plants, cysteine is converted from serine (via acetylserine) by transfer of hydrogen sulfide. In animals, methionine-derived homocysteine is used as sulfur source and its condensation product with serine (cystathionine) is converted to cysteine. Cysteine is metabolized to pyruvate in multiple routes. Methionine is an essential amino acid, which animals cannot synthesize. In bacteria and plants, methionine is synthesized from aspartate. S-Adenosylmethionine (SAM), synthesized from methionine and ATP, is a methyl group donor in many important transfer reactions including DNA methylation for regulation of gene expression. SAM may also be used to regenerate methionine in the methionine salvage pathway.

[Methionine biosynthesis, aspartate => homoserine => methionine (module M00017, complete in this genome)]
Step 1: L-Aspartate => 4-Phospho-L-aspartate. ATP + L-Aspartate <=> ADP + 4-Phospho-L-aspartate (R00480, EC 2.7.2.4). Catalysed by aspartate kinase: MIU77_00630.
Step 2: 4-Phospho-L-aspartate => L-Aspartate 4-semialdehyde. L-Aspartate 4-semialdehyde + Orthophosphate + NADP+ <=> 4-Phospho-L-aspartate + NADPH + H+ (R02291, EC 1.2.1.11). Catalysed by aspartate-semialdehyde dehydrogenase: MIU77_00625.
Step 3: L-Aspartate 4-semialdehyde <=> L-Homoserine. L-Homoserine + NAD+ <=> L-Aspartate 4-semialdehyde + NADH + H+ (R01773, EC 1.1.1.3). Catalysed by homoserine dehydrogenase: MIU77_05030. Alternatively: L-Homoserine + NADP+ <=> L-Aspartate 4-semialdehyde + NADPH + H+ (R01775, EC 1.1.1.3). Catalysed by homoserine dehydrogenase: MIU77_05030.
Step 4: L-Homoserine <=> O-Succinyl-L-homoserine. Succinyl-CoA + L-Homoserine <=> CoA + O-Succinyl-L-homoserine (R01777, EC 2.3.1.46). Catalysed by homoserine O-acetyltransferase/O-succinyltransferase: MIU77_14460.
Step 5: O-Succinyl-L-homoserine => L-Cystathionine. O-Succinyl-L-homoserine + L-Cysteine <=> L-Cystathionine + Succinate (R03260, EC 2.5.1.48). Catalysed by cystathionine gamma-synthase: MIU77_04100.
Step 6: From the product of step 3: L-Homoserine => O-Phospho-L-homoserine. ATP + L-Homoserine <=> ADP + O-Phospho-L-homoserine (R01771, EC 2.7.1.39). Catalysed by homoserine kinase: thrB (MIU77_05040).
Step 7: O-Phospho-L-homoserine => L-Cystathionine. Reaction R13363. No gene is listed for this step.
Step 8: L-Cystathionine => L-Homocysteine. L-Cystathionine + H2O <=> L-Homocysteine + Ammonia + Pyruvate (R01286, EC 4.4.1.13). Catalysed by cysteine-S-conjugate beta-lyase: MIU77_09410.
Step 9: L-Homocysteine => L-Methionine. 5-Methyltetrahydrofolate + L-Homocysteine <=> Tetrahydrofolate + L-Methionine (R00946, EC 2.1.1.13). Catalysed by 5-methyltetrahydrofolate--homocysteine methyltransferase: metH (MIU77_07495). Alternatively: 5-Methyltetrahydropteroyltri-L-glutamate + L-Homocysteine <=> Tetrahydropteroyltri-L-glutamate + L-Methionine (R04405, EC 2.1.1.14). Catalysed by 5-methyltetrahydropteroyltriglutamate--homocysteine methyltransferase: metE (MIU77_04355).

[Methionine degradation (module M00035, complete in this genome)]
Step 1: L-Methionine => S-Adenosyl-L-methionine. Orthophosphate + Diphosphate + S-Adenosyl-L-methionine <=> ATP + L-Methionine + H2O (R00177, EC 2.5.1.6). Catalysed by S-adenosylmethionine synthetase: metK (MIU77_09730).
Step 2: S-Adenosyl-L-methionine => S-Adenosyl-L-homocysteine. S-Adenosyl-L-methionine + DNA cytosine <=> S-Adenosyl-L-homocysteine + 5-Methylcytosine in DNA (R04858, EC 2.1.1.37). Catalysed by DNA (cytosine-5)-methyltransferase 1: dcm (MIU77_15575).
Step 3: S-Adenosyl-L-homocysteine => L-Homocysteine. S-Adenosyl-L-homocysteine + H2O <=> Adenosine + L-Homocysteine (R00192, EC 3.13.2.1). Catalysed by adenosylhomocysteinase: ahcY (MIU77_13915).
Step 4: L-Serine + L-Homocysteine => L-Cystathionine. L-Serine + L-Homocysteine <=> L-Cystathionine + H2O (R01290, EC 4.2.1.22). Catalysed by cystathionine beta-synthase: MIU77_04090.

[Further reactions]
* 5'-Methylthioadenosine => S-Methyl-5-thio-D-ribose 1-phosphate. 5'-Methylthioadenosine + Orthophosphate <=> Adenine + S-Methyl-5-thio-D-ribose 1-phosphate (R01402, EC 2.4.2.28). Catalysed by 5'-methylthioadenosine phosphorylase: MIU77_15905; purine-nucleoside/S-methyl-5'-thioadenosine phosphorylase / adenosine deaminase: pgeF (MIU77_07115).
* O-Acetyl-L-serine + Hydrogen sulfide => L-Cysteine. O-Acetyl-L-serine + Hydrogen sulfide <=> L-Cysteine + Acetate (R00897, EC 2.5.1.47). Catalysed by cysteine synthase: MIU77_01535.
* L-Methionine => Methanethiol. L-Methionine + H2O <=> Methanethiol + Ammonia + 2-Oxobutanoate (R00654, EC 4.4.1.11). Catalysed by methionine-gamma-lyase: MIU77_12640.
* Methanethiol => L-Methionine. O-Acetyl-L-homoserine + Methanethiol <=> L-Methionine + Acetate (R00651, EC 2.5.1.49). Catalysed by O-acetylhomoserine (thiol)-lyase: MIU77_14455.
* L-Homocysteine => L-Methionine. S-Methyl-L-methionine + L-Homocysteine <=> 2 L-Methionine (R11063, EC 2.1.1.10). Catalysed by homocysteine S-methyltransferase: mmuM (MIU77_05835).
* L-Homoserine => O-Acetyl-L-homoserine. Acetyl-CoA + L-Homoserine <=> CoA + O-Acetyl-L-homoserine (R01776, EC 2.3.1.31). Catalysed by homoserine O-acetyltransferase/O-succinyltransferase: MIU77_14460.
* O-Acetyl-L-homoserine => L-Homocysteine. O-Acetyl-L-homoserine + Hydrogen sulfide <=> L-Homocysteine + Acetate (R01287, EC 2.5.1.49). Catalysed by O-acetylhomoserine (thiol)-lyase: MIU77_14455.
* O-Acetyl-L-homoserine => L-Homocysteine. O-Acetyl-L-homoserine + Thiosulfate + Thioredoxin + H+ <=> L-Homocysteine + Sulfite + Thioredoxin disulfide + Acetate (R02026). Catalysed by cystathionine gamma-synthase: MIU77_04100; O-acetylhomoserine (thiol)-lyase: MIU77_14455.
* O-Acetyl-L-homoserine => L-Cystathionine. O-Acetyl-L-homoserine + L-Cysteine <=> L-Cystathionine + Acetate (R03217, EC 2.5.1.48). Catalysed by cystathionine gamma-synthase: MIU77_04100.
* O-Succinyl-L-homoserine => 2-Oxobutanoate. O-Succinyl-L-homoserine + H2O <=> 2-Oxobutanoate + Succinate + Ammonia (R00999, EC 2.5.1.48). Catalysed by cystathionine gamma-synthase: MIU77_04100.
* 2-Oxobutanoate <=> (S)-2-Aminobutanoate. (S)-2-Aminobutanoate + 2-Oxoglutarate <=> 2-Oxobutanoate + L-Glutamate (R10991, EC 2.6.1.42). Catalysed by branched-chain amino acid aminotransferase: MIU77_06825.
* (S)-2-Aminobutanoate => gamma-L-Glutamyl-L-2-aminobutyrate. ATP + L-Glutamate + (S)-2-Aminobutanoate <=> ADP + Orthophosphate + gamma-L-Glutamyl-L-2-aminobutyrate (R10993, EC 6.3.2.2). Catalysed by glutamate---cysteine ligase: egtA (MIU77_00540).
* O-Succinyl-L-homoserine => L-Homocysteine. O-Succinyl-L-homoserine + Hydrogen sulfide <=> L-Homocysteine + Succinate (R01288, EC 2.5.1.48, 2.5.1.-). Catalysed by cystathionine gamma-synthase: MIU77_04100; O-succinylhomoserine sulfhydrylase: MIU77_16895.
* L-Cysteine <=> Pyruvate. L-Cysteine + H2O <=> Hydrogen sulfide + Pyruvate + Ammonia (R00782, EC 4.4.1.13). Catalysed by cysteine-S-conjugate beta-lyase: MIU77_09410.
* Mercaptopyruvate => Pyruvate. Mercaptopyruvate + Thioredoxin <=> Hydrogen sulfide + Pyruvate + Thioredoxin disulfide (R03105, EC 2.8.1.2). Catalysed by thiosulfate/3-mercaptopyruvate sulfurtransferase: MIU77_02860, MIU77_05335, MIU77_14145.
* L-Cystine => Thiocysteine. L-Cystine + H2O <=> Pyruvate + Ammonia + Thiocysteine (R02408, EC 4.4.1.13). Catalysed by cysteine-S-conjugate beta-lyase: MIU77_09410.
* O-Phospho-L-serine <=> 3-Phosphonooxypyruvate. O-Phospho-L-serine + 2-Oxoglutarate <=> 3-Phosphonooxypyruvate + L-Glutamate (R04173, EC 2.6.1.52). Catalysed by phosphoserine aminotransferase: serC (MIU77_03245).
* 3-Phosphonooxypyruvate <=> 3-Phospho-D-glycerate. 3-Phospho-D-glycerate + NAD+ <=> 3-Phosphonooxypyruvate + NADH + H+ (R01513, EC 1.1.1.95). Catalysed by D-3-phosphoglycerate dehydrogenase / 2-oxoglutarate reductase: serA (MIU77_12785).
* O-Phospho-L-serine => L-Cysteine. O-Phospho-L-serine + Hydrogen sulfide <=> L-Cysteine + Orthophosphate (R07274, EC 2.5.1.47). Catalysed by cysteine synthase: MIU77_01535.

[Compounds on the reference map, across all species]
S-Adenosyl-L-methionine; S-Adenosyl-L-homocysteine; Pyruvate; L-Alanine; L-Aspartate; Glutathione; Sulfate; L-Serine; L-Methionine; Sulfite; L-Cysteine; 2-Oxobutanoate; L-Homocysteine; 5'-Methylthioadenosine; 3-Phospho-D-glycerate; L-Homoserine; Hydrogen sulfide; Methanethiol; L-Aspartate 4-semialdehyde; L-Cystine; L-Cysteate; 3-Sulfino-L-alanine; D-Cysteine; Mercaptopyruvate; O-Acetyl-L-serine; O-Phospho-L-serine; O-Acetyl-L-homoserine; O-Succinyl-L-homoserine; S-Adenosylmethioninamine; 4-Methylthio-2-oxobutanoic acid; 1-Aminocyclopropane-1-carboxylate; L-Homocystine; Thiocysteine; Dehydroalanine; L-Cystathionine; (S)-2-Aminobutanoate; L-Methionine S-oxide; 4-Phospho-L-aspartate; 5-Methylthio-D-ribose; N-Formylmethionine; 3-Phosphonooxypyruvate; S-Inosyl-L-homocysteine; S-Ribosyl-L-homocysteine; S-Methyl-5-thio-D-ribose 1-phosphate; S-Methyl-5-thio-D-ribulose 1-phosphate; Nicotianamine; Aminoacyl-L-methionine; S-Glutathionyl-L-cysteine; 3-Sulfinylpyruvate; 3-Sulfopyruvate; 3-Mercaptolactate; S-Sulfo-L-cysteine; Ethylene; 3-(Methylthio)propanoate; Sulfur dioxide; 1-Deoxy-D-xylulose 5-phosphate; HSO3-; (S)-3-Sulfolactate; (2R)-3-Sulfolactate; 1,2-Dihydroxy-5-(methylthio)pent-1-en-3-one; 2,3-Diketo-5-methylthiopentyl-1-phosphate; 2-Hydroxy-3-keto-5-methylthiopentenyl-1-phosphate; N-Acyl-L-homoserine lactone; 5'-S-Methyl-5'-thioinosine; gamma-L-Glutamyl-L-2-aminobutyrate; Ophthalmate; S-Methyl-1-thio-D-xylulose 5-phosphate

[Modules complete in this genome]
* Methionine degradation (M00035)
* Methionine biosynthesis, aspartate => homoserine => methionine (M00017)

[Related pathways]
* Glycolysis / Gluconeogenesis; Alanine, aspartate and glutamate metabolism; Glycine, serine and threonine metabolism; Valine, leucine and isoleucine biosynthesis; Taurine and hypotaurine metabolism; Glutathione metabolism; Pyruvate metabolism; Propanoate metabolism; Pantothenate and CoA biosynthesis; Terpenoid backbone biosynthesis; Sulfur metabolism
